# Tryptophan metabolism - Candidatus Fokinia solitaria
KEGG pathway fso00380
Organism: Candidatus Fokinia solitaria (Prokaryotes > Bacteria > Alphaproteobacteria > Fokinia)
Derived from the reference map by orthology, which does not show that the pathway is active here.
Class: Metabolism > Amino acid metabolism

Reactions:
2-Oxoadipate => Glutaryl-CoA. 2-Oxoadipate + CoA + NAD+ <=> Glutaryl-CoA + CO2 + NADH + H+ (R01933, EC 1.2.1.-). Catalysed by dihydrolipoyl dehydrogenase: Fsol_00215, Fsol_00635.
Acetoacetyl-CoA => Acetyl-CoA. 2 Acetyl-CoA <=> CoA + Acetoacetyl-CoA (R00238, EC 2.3.1.9). Catalysed by acetyl-CoA C-acetyltransferase: Fsol_00484.

Compounds on the reference map, across all species:
Acetyl-CoA; L-Tryptophan; Anthranilate; 2-Oxoadipate; L-Kynurenine; Indolepyruvate; Acetoacetyl-CoA; Tryptamine; Indole; Glutaryl-CoA; 3-Hydroxyanthranilate; Indole-3-acetaldehyde; 5-Hydroxy-L-tryptophan; Serotonin; Crotonoyl-CoA; Indole-3-acetate; Indole-3-ethanol; N-Acetylserotonin; 7,8-Dihydroxykynurenate; (S)-3-Hydroxybutanoyl-CoA; 7,8-Dihydro-7,8-dihydroxykynurenate; 4-(2-Aminophenyl)-2,4-dioxobutanoate; Melatonin; 4-Hydroxy-2-quinolinecarboxylic acid; 2-Aminophenol; 2-Aminophenoxazin-3-one; N-Acetylisatin; 2-Aminomuconate; N-Acetylindoxyl; Xanthurenic acid; (Indol-3-yl)acetamide; L-Formylkynurenine; 2,3-Dihydroxyindole; Indole-3-acetaldehyde oxime; 3-Indoleacetonitrile; 3-Hydroxy-L-kynurenine; (Indol-3-yl)glycolaldehyde; gamma-Oxalocrotonate; 2-Formylaminobenzaldehyde; Quinolinate; 2-Aminomuconate semialdehyde; 2-Amino-3-carboxymuconate semialdehyde; 5-Hydroxyindoleacetaldehyde; 5-Hydroxyindoleacetate; 3-Hydroxykynurenamine; 4,8-Dihydroxyquinoline; 5-Hydroxykynurenamine; 4,6-Dihydroxyquinoline; Cinnavalininate; 5-(3'-Carboxy-3'-oxopropenyl)-4,6-dihydroxypicolinate; Formyl-N-acetyl-5-methoxykynurenamine; 6-Hydroxymelatonin; 3-Methylindolepyruvate; 4-(2-Amino-3-hydroxyphenyl)-2,4-dioxobutanoate; 5-Hydroxyindolepyruvate; Formyl-5-hydroxykynurenamine; 5-Hydroxy-N-formylkynurenine; 5-Hydroxykynurenine; 4-(2-Amino-5-hydroxyphenyl)-2,4-dioxobutanoate; Formylanthranilate; 5-(2'-Formylethyl)-4,6-dihydroxypicolinate; 5-(2'-Carboxyethyl)-4,6-dihydroxypicolinate; 5-(3'-Carboxy-3'-oxopropyl)-4,6-dihydroxypicolinate; Indoxyl; 5-Methoxytryptamine; 5-Methoxyindoleacetate; 6-Hydroxykynurenate; 8-Methoxykynurenate; 3-Methoxyanthranilate; 5-Hydroxyindoleacetylglycine; 3-Methyldioxyindole; 2-Formaminobenzoylacetate; Glucobrassicin; N-Methylserotonin; N-Methyltryptamine; Skatole; Picolinic acid; Indolylmethylthiohydroximate; Indolylmethyl-desulfoglucosinolate; S-(Indolylmethylthiohydroximoyl)-L-cysteine; N-Hydroxyl-tryptamine; (R)-(Indol-3-yl)lactate; 2-Oxoindole-3-acetate; Didemethylasterriquinone D

Related pathways:
Glycolysis / Gluconeogenesis; Phenylalanine, tyrosine and tryptophan biosynthesis
